A KEGG organism pathway
Organism: Brevundimonas nasdae (Prokaryotes > Bacteria > Alphaproteobacteria > Brevundimonas)
Derived from the reference map by orthology, which does not show that the pathway is active here.

Reactions:
- Geranylgeranyl diphosphate => Prephytoene diphosphate. 2 Geranylgeranyl diphosphate <=> Diphosphate + Prephytoene diphosphate (R02065, EC 2.5.1.32). Catalysed by 15-cis-phytoene synthase: KWG56_07525.
- Prephytoene diphosphate => 15-cis-Phytoene. Prephytoene diphosphate <=> Diphosphate + 15-cis-Phytoene (R04218, EC 2.5.1.32). Catalysed by 15-cis-phytoene synthase: KWG56_07525.
- Prephytoene diphosphate => 15-cis-Phytoene. Prephytoene diphosphate <=> all-trans-Phytoene + Diphosphate (R07270, EC 2.5.1.32). Catalysed by 15-cis-phytoene synthase: KWG56_07525.

The pathway described above: Carotenoid biosynthesis - Brevundimonas nasdae
KEGG pathway bnd00906
Class: Metabolism > Metabolism of terpenoids and polyketides
